One subsystem of Gut microbiome atlas model msp_1240, a genome-scale metabolic model of unclassified Holdemanella (metagenomic species pangenome msp_1240): 12 reactions.
The model file names no subsystems; reactions are grouped by the subsystem or pathway that their identifiers have in BiGG, VMH, KEGG or MetaCyc, so a group may be only a fragment of its pathway.

reaction | equation | compartment | EC | gene rule | PMID
L-serine ammonia-lyase | L-Serine -> NH3 + Pyruvate | cytosol | 4.2.1.13, 4.3.1.15, 4.3.1.17, 4.3.1.19 | - | -
ATP:L-aspartate 4-phosphotransferase | ATP + L-Aspartate + H+ <-> ADP + 4-Phospho-L-aspartate | cytosol | 2.7.2.4 | - | -
L-Aspartate-4-semialdehyde:NADP+ oxidoreductase (phosphorylating) | NADP + Phosphate + L-Aspartate4-semialdehyde <-> NADPH + 4-Phospho-L-aspartate | cytosol | 1.2.1.11 | - | -
Sarcosine:oxygen oxidoreductase (demethylating) | H2O + O2 + Sarcosine -> H2O2 + Glycine + Formaldehyde | cytosol | 1.5.3.1 | - | -
L-Threonine acetaldehyde-lyase | Glycine + Acetaldehyde -> L-Threonine | cytosol | 4.1.2.5 | - | -
L-Cystathionine Lysteine-lyase (deaminating) | H2O + Cystathionine <-> NH3 + L-Cysteine + 2-Oxobutyrate | cytosol | 4.4.1.1 | - | -
ATP:L-homoserine O-phosphotransferase | ATP + L-Homoserine -> ADP + O-Phospho-L-homoserine | cytosol | 2.7.1.39 | - | -
O-Phospho-L-homoserine phospho-lyase (adding water) | H2O + O-Phospho-L-homoserine -> Phosphate + H+ + L-Threonine | cytosol | 4.2.3.1, 4.2.99.2 | - | -
3-Phosphoserine:2-oxoglutarate aminotransferase | 2-Oxoglutarate + phosphoserine <-> L-Glutamate + 3-Phosphonooxypyruvate | cytosol | 2.6.1.52 | - | -
3-Phospho-D-glycerate:NAD+ 2-oxidoreductase | NADH + H+ + 3-Phosphonooxypyruvate -> NAD + 3-Phosphoglycerate | cytosol | 1.1.1.95 | - | -
L-Allothreonine acetaldehyde-lyase | L-Allothreonine -> Glycine + Acetaldehyde | cytosol | 4.1.2.5 | - | -
CDPdiacylglycerol:L-serine 3-O-phosphatidyltransferase | L-Serine + CDP-diacylglycerol -> CMP + H+ + ps_BS | cytosol | 2.7.8.8 | - | -

Subsystem: Glycine, serine and threonine metabolism